Clusters of the STRING functional association network
Organism: Ornithorhynchus anatinus

Mixed, incl. Saposin, and Uteroglobin family: SFTPD, F6YXA1_ORNAN, F7F361_ORNAN, F7CSH2_ORNAN, F6YR95_ORNAN
Mixed, incl. 3-oxoacyl-[acyl-carrier-protein] synthase activity, and Armadillo/beta-catenin-like repeat: ARMC1, SLC25A40, RUNDC3B, ABCB4, CROT, LOC100080892, TMEM196, F6SR40_ORNAN, F6SEG5_ORNAN, F7FH77_ORNAN, KIAA1324L, DMTF1, TMEM243, PDPN, TMEM63B, K7E6N1_ORNAN, TMEM207
Mixed, incl. EIG121-like, and Positive regulation of cGMP-mediated signaling: SLC25A40, RUNDC3B, ABCB4, CROT, F7FH77_ORNAN, KIAA1324L, TMEM243
Mixed, incl. 3-oxoacyl-[acyl-carrier-protein] synthase activity, and Leading edge of lamellipodium: TMEM196, F6SEG5_ORNAN, PDPN, TMEM63B, K7E6N1_ORNAN, TMEM207
Mixed, incl. ISG15 antiviral mechanism, and Negative regulation of RIG-I signaling pathway: F6VC71_ORNAN, F6R9G8_ORNAN, RO60, RSAD2, EIF2AK2, F7BJ36_ORNAN, HERC4, F7C491_ORNAN, F6Q069_ORNAN, IFIH1, F6VNP1_ORNAN, LOC100080278, F6XCN3_ORNAN, F6XCH8_ORNAN, F7GAT3_ORNAN, DHX36, F6YP22_ORNAN, F6UFC4_ORNAN, SSB, DDX41, IRF7, XAF1, F7E0B5_ORNAN, F6UAL4_ORNAN, HECTD2, DDX58, NLRX1, TRIM65, F7AXU9_ORNAN, LOC103166151, F7FG52_ORNAN, SERINC1, ZBP1, F6WLR4_ORNAN, F7F0R9_ORNAN, K7E6F5_ORNAN, DHX58, K7E7Y6_ORNAN, K7E878_ORNAN, RNF213, K7EFI6_ORNAN, K7EHD3_ORNAN
Mixed, incl. Cytoplasmic pattern recognition receptor signaling pathway in response to virus, and ISG15 antiviral mechanism: F6VC71_ORNAN, F6R9G8_ORNAN, RO60, RSAD2, EIF2AK2, F7BJ36_ORNAN, HERC4, F7C491_ORNAN, F6Q069_ORNAN, IFIH1, F6VNP1_ORNAN, LOC100080278, F7GAT3_ORNAN, DHX36, F6YP22_ORNAN, F6UFC4_ORNAN, SSB, DDX41, IRF7, XAF1, F7E0B5_ORNAN, HECTD2, DDX58, NLRX1, TRIM65, F7AXU9_ORNAN, LOC103166151, F7FG52_ORNAN, SERINC1, ZBP1, F6WLR4_ORNAN, F7F0R9_ORNAN, K7E6F5_ORNAN, DHX58, K7E7Y6_ORNAN, K7E878_ORNAN, K7EHD3_ORNAN
Mixed, incl. Cytoplasmic pattern recognition receptor signaling pathway in response to virus, and ISG15 antiviral mechanism: F6R9G8_ORNAN, RSAD2, EIF2AK2, HERC4, F7C491_ORNAN, IFIH1, F6VNP1_ORNAN, LOC100080278, F7GAT3_ORNAN, DHX36, F6YP22_ORNAN, IRF7, XAF1, F7E0B5_ORNAN, HECTD2, DDX58, NLRX1, TRIM65, F7AXU9_ORNAN, LOC103166151, F7FG52_ORNAN, SERINC1, ZBP1, K7E6F5_ORNAN, DHX58, K7E7Y6_ORNAN, K7E878_ORNAN, K7EHD3_ORNAN
Cytoplasmic pattern recognition receptor signaling pathway in response to virus, and ISG15 antiviral mechanism: RSAD2, EIF2AK2, F7C491_ORNAN, IFIH1, F6VNP1_ORNAN, LOC100080278, F7GAT3_ORNAN, DHX36, F6YP22_ORNAN, F7E0B5_ORNAN, DDX58, NLRX1, TRIM65, F7AXU9_ORNAN, F7FG52_ORNAN, K7E6F5_ORNAN, DHX58, K7E7Y6_ORNAN, K7E878_ORNAN, K7EHD3_ORNAN
Mixed, incl. Cytoplasmic pattern recognition receptor signaling pathway in response to virus, and Dynamin stalk domain: RSAD2, EIF2AK2, F7C491_ORNAN, IFIH1, F6VNP1_ORNAN, LOC100080278, F6YP22_ORNAN, F7E0B5_ORNAN, DDX58, NLRX1, F7FG52_ORNAN, K7E6F5_ORNAN, DHX58, K7E7Y6_ORNAN, K7E878_ORNAN
Mixed, incl. Cytoplasmic pattern recognition receptor signaling pathway in response to virus, and Dynamin stalk domain: RSAD2, EIF2AK2, F7C491_ORNAN, F6VNP1_ORNAN, LOC100080278, F6YP22_ORNAN, F7E0B5_ORNAN, DDX58, DHX58, K7E7Y6_ORNAN
Dynamin stalk domain, and Positive regulation of toll-like receptor 9 signaling pathway: RSAD2, EIF2AK2, F6VNP1_ORNAN, LOC100080278, F6YP22_ORNAN
Regulation of innate immune responses to cytosolic DNA, and TROVE domain: F6VC71_ORNAN, RO60, F7BJ36_ORNAN, SSB, DDX41
Mixed, incl. Negative regulation of viral transcription, and B-Box-type zinc finger: F7GAC3_ORNAN, F7EXE3_ORNAN, CARD9, TRIM3, F7GD83_ORNAN, TRIM8, TRIM32, F7FSL2_ORNAN, TRIM2, GRB14, F6WFA1_ORNAN, F7EXZ7_ORNAN, TRIM44, TRIM14, TRIM35, F7FVF4_ORNAN, TRIM54, TRIM9, TRIM62, K7E9E7_ORNAN, K7EEX4_ORNAN, K7EEY2_ORNAN, TRIM66, K7EGZ2_ORNAN
B-box-type zinc finger, and B-box zinc finger: F7EXE3_ORNAN, TRIM3, F7GD83_ORNAN, TRIM8, TRIM32, F7FSL2_ORNAN, TRIM2, F6WFA1_ORNAN, F7EXZ7_ORNAN, TRIM44, TRIM14, TRIM35, F7FVF4_ORNAN, TRIM54, TRIM9, K7E9E7_ORNAN, TRIM66
Mixed, incl. NHL repeat, and B-box zinc finger: F7EXE3_ORNAN, TRIM3, F7GD83_ORNAN, TRIM8, TRIM32, TRIM2, F6WFA1_ORNAN, TRIM44, TRIM35, F7FVF4_ORNAN, K7E9E7_ORNAN, TRIM66
Suppression of viral release by host, and B-box zinc finger: F7GD83_ORNAN, TRIM8, TRIM32, F6WFA1_ORNAN, TRIM35, F7FVF4_ORNAN, TRIM66
Positive regulation of antifungal innate immune response, and Host-mediated regulation of intestinal microbiota composition: F7GAC3_ORNAN, CARD9, GRB14, TRIM62, K7EEX4_ORNAN, K7EEY2_ORNAN, K7EGZ2_ORNAN
phosphatidylinositol-3,4,5-trisphosphate 3-phosphatase activity, and SPRY domain: F6VZ34_ORNAN, LOC100079940, F7E0U1_ORNAN, F7E0Q5_ORNAN, F7AQP1_ORNAN, PREX2, SPRTN, F6ZIF9_ORNAN, K7E9S7_ORNAN, K7EH03_ORNAN
phosphatidylinositol-3,4,5-trisphosphate 3-phosphatase activity, and protein-DNA covalent cross-linking repair: PREX2, SPRTN, F6ZIF9_ORNAN, K7E9S7_ORNAN, K7EH03_ORNAN
Associated with SPRY domains, and Transmembrane protein C12orf23, UPF0444: XKRX, PRDM4, TMEM263, F7BRH2_ORNAN, F6VAK5_ORNAN, ANKH, F6S5L6_ORNAN, F6PLI0_ORNAN, F7CCQ7_ORNAN, F7CA41_ORNAN, F6YF16_ORNAN, F6XFC3_ORNAN, F7G0C4_ORNAN, F6YZ90_ORNAN, F6YY64_ORNAN, F7F6A3_ORNAN, F7EY98_ORNAN, F6YQP9_ORNAN, F6TCG2_ORNAN
Domain of unknown function (DUF1897), and hnRNPM, RNA recognition motif 3: FUBP3, PUF60, FUBP1, HNRNPM, ZNF207
Mixed, incl. Regulation of viral entry into host cell, and SPRY-associated domain: XKRX, F7BRH2_ORNAN, F6S5L6_ORNAN, F7CCQ7_ORNAN, F7G0C4_ORNAN, F6YZ90_ORNAN, F7F6A3_ORNAN, F7EY98_ORNAN, F6YQP9_ORNAN, F6TCG2_ORNAN
Mixed, incl. SPRY-associated domain, and XK-related protein: XKRX, F7CCQ7_ORNAN, F7G0C4_ORNAN, F7F6A3_ORNAN, F6YQP9_ORNAN
Mixed, incl. Transmembrane protein C12orf23, UPF0444, and Diphosphate metabolic process: PRDM4, TMEM263, F6VAK5_ORNAN, ANKH, F6PLI0_ORNAN, F6XFC3_ORNAN, F6YY64_ORNAN
Butyrophilin (BTN) family interactions, and SPRY-associated: F7EXF7_ORNAN, F7AQQ7_ORNAN, F6SXP3_ORNAN, BTNL9, LOC100078272, F6U0C3_ORNAN, F6U0A6_ORNAN, F6U099_ORNAN, F7C2I7_ORNAN, F6Y3V3_ORNAN, F6YNW1_ORNAN, F6WIH6_ORNAN, F6WIG6_ORNAN, F7C7E9_ORNAN, F6RHH8_ORNAN, F7CMQ1_ORNAN, F6XZR6_ORNAN, F6YXW5_ORNAN, F6YXV6_ORNAN, LOC100077608, F6YMG0_ORNAN, LOC100077007, TPMT, F7D927_ORNAN, GDA, F6Q4G1_ORNAN, F6Q4C7_ORNAN, F7C4H5_ORNAN, F7EPQ3_ORNAN, LOC100086949, F7BYT6_ORNAN, TRIM69, F6V582_ORNAN, F6WR22_ORNAN, WFDC2, F6Z2U9_ORNAN, F6RFF9_ORNAN, F6X3R7_ORNAN, K7E907_ORNAN, K7E998_ORNAN, ENSOANP00000030195, K7EAA1_ORNAN, K7EAM3_ORNAN, K7EBA5_ORNAN, K7EBB1_ORNAN, K7ECY7_ORNAN, K7ED35_ORNAN, K7EF50_ORNAN, K7EFC3_ORNAN, K7EFJ7_ORNAN, K7EFW0_ORNAN, K7EGJ6_ORNAN, K7EH08_ORNAN, K7EHA4_ORNAN
Purine deoxyribonucleoside catabolic process, and Butyrophilin (BTN) family interactions: F6SXP3_ORNAN, LOC100078272, F6U0C3_ORNAN, F6U0A6_ORNAN, F6U099_ORNAN, F6Y3V3_ORNAN, F6WIH6_ORNAN, F7CMQ1_ORNAN, F6YXW5_ORNAN, F6YXV6_ORNAN, LOC100077007, TPMT, GDA, F6Q4G1_ORNAN, F6Q4C7_ORNAN, F7C4H5_ORNAN, F7EPQ3_ORNAN, F7BYT6_ORNAN, F6V582_ORNAN, F6WR22_ORNAN, F6Z2U9_ORNAN, F6RFF9_ORNAN, K7E907_ORNAN, ENSOANP00000030195, K7EAA1_ORNAN, K7EAM3_ORNAN, K7EBA5_ORNAN, K7EBB1_ORNAN, K7ECY7_ORNAN, K7ED35_ORNAN, K7EF50_ORNAN, K7EFC3_ORNAN, K7EFJ7_ORNAN, K7EFW0_ORNAN, K7EGJ6_ORNAN, K7EH08_ORNAN, K7EHA4_ORNAN
Purine deoxyribonucleoside catabolic process: F6SXP3_ORNAN, LOC100078272, F6U0C3_ORNAN, F6U0A6_ORNAN, LOC100077007, TPMT, GDA, F6Q4G1_ORNAN, F6Q4C7_ORNAN, F7C4H5_ORNAN, F7EPQ3_ORNAN, F7BYT6_ORNAN, F6V582_ORNAN, F6WR22_ORNAN, K7E907_ORNAN, K7EAA1_ORNAN, K7EBB1_ORNAN, K7ED35_ORNAN, K7EF50_ORNAN, K7EFC3_ORNAN, K7EGJ6_ORNAN, K7EHA4_ORNAN
Inosine catabolic process: F6U0C3_ORNAN, F6U0A6_ORNAN, F6Q4C7_ORNAN, F7C4H5_ORNAN, F7EPQ3_ORNAN, F7BYT6_ORNAN, F6WR22_ORNAN, K7E907_ORNAN, K7EAA1_ORNAN, K7EBB1_ORNAN, K7ED35_ORNAN, K7EFC3_ORNAN
Inosine catabolic process: F6U0A6_ORNAN, F7C4H5_ORNAN, F7EPQ3_ORNAN, F6WR22_ORNAN, K7EBB1_ORNAN, K7ED35_ORNAN, K7EFC3_ORNAN
Caffeine metabolism: LOC100077007, TPMT, F6Q4G1_ORNAN, K7EF50_ORNAN, K7EGJ6_ORNAN
Butyrophilin (BTN) family interactions: F6Y3V3_ORNAN, F7CMQ1_ORNAN, F6YXW5_ORNAN, F6YXV6_ORNAN, F6RFF9_ORNAN, ENSOANP00000030195, K7EAM3_ORNAN, K7ECY7_ORNAN, K7EFJ7_ORNAN, K7EFW0_ORNAN, K7EH08_ORNAN
[2Fe-2S] binding domain, and CO dehydrogenase flavoprotein C-terminal domain: F7CMQ1_ORNAN, F6YXW5_ORNAN, ENSOANP00000030195, K7EAM3_ORNAN, K7EFJ7_ORNAN
Mixed, incl. SPRY-associated, and CD80-like C2-set immunoglobulin domain: F7EXF7_ORNAN, F7AQQ7_ORNAN, BTNL9, F7C2I7_ORNAN, F6YNW1_ORNAN, F6WIG6_ORNAN, F6RHH8_ORNAN, F6XZR6_ORNAN, F6YMG0_ORNAN, F7D927_ORNAN, LOC100086949, TRIM69, WFDC2, F6X3R7_ORNAN, K7E998_ORNAN
Butyrophilin subfamily 1/2, SPRY/PRY domain, and CD80-like C2-set immunoglobulin domain: F7C2I7_ORNAN, F6RHH8_ORNAN, F6XZR6_ORNAN, F6YMG0_ORNAN, K7E998_ORNAN
Mixed, incl. Elafin-like superfamily, and Class I Histocompatibility antigen, domains alpha 1 and 2: F7AQQ7_ORNAN, BTNL9, F6WIG6_ORNAN, F7D927_ORNAN, WFDC2, F6X3R7_ORNAN
Mixed, incl. U2AF complex, and Tumor protein p63-regulated gene 1-like: SRPK1, SF1, F6R3Z6_ORNAN, TPRG1L, SRPK1-2, ENSOANP00000032307
Mixed, incl. Histidine catabolism, and TMC domain: F6TI00_ORNAN, HAL, AMDHD1, F6W7E1_ORNAN, TCTE1, F6Z0Y8_ORNAN, F6RWK0_ORNAN, F6UA37_ORNAN, SPATS1, F7FVS8_ORNAN, SLC22A23, TMC6, UROC1, K7EI81_ORNAN
Formate metabolic process, and Histidine catabolism: HAL, AMDHD1, F6W7E1_ORNAN, F6UA37_ORNAN, UROC1
Mixed, incl. TMC domain, and Calpain subdomain III: F6TI00_ORNAN, TCTE1, F6RWK0_ORNAN, SPATS1, F7FVS8_ORNAN
Mostly uncharacterized, incl. MHC class I alpha chain, alpha1 alpha2 domains, and SLAIN motif-containing protein: F6SV30_ORNAN, F7B7Y6_ORNAN, F6TGU9_ORNAN, F7DI56_ORNAN, F7DYN5_ORNAN, F7D8X4_ORNAN, F6S7D2_ORNAN, F7DPU9_ORNAN, F7DW88_ORNAN, SLAIN1, F6PJW6_ORNAN, F7G269_ORNAN, F7G266_ORNAN, F7EBS0_ORNAN, F7F6Q7_ORNAN, F6RIE0_ORNAN, K7E9J2_ORNAN, K7EBP9_ORNAN
